Organism: Metabacillus litoralis. Proteins placed by automatic annotation (unreviewed entries).

Sub-pathway: spermidine from putrescine
Step 1 of 1: spermidine synthase (EC 2.5.1.16). Genes: speE (A6K24_09935, A0A179SNQ3), speE (A6K24_18685, A0A179T1A8), speE (A6K24_02265, A0A179T824), speE (FS935_22360, A0A5C6V4R4), speE (FS935_16240, A0A5C6VXY3)
  S-adenosyl 3-(methylsulfanyl)propylamine + putrescine = S-methyl-5'-thioadenosine + spermidine + H(+) [RHEA:12721]

Pathway: spermidine biosynthesis (amine and polyamine biosynthesis) in Metabacillus litoralis.
